Hexose metabolism in Weizmannia acidilactici

Class: Carbohydrate metabolism. Proteins placed by automatic annotation (unreviewed entries).

Member: aldose 1-epimerase (EC 5.1.3.3). Genes: BpJC7_00490 (A0A5J4J1E5)
  alpha-D-glucose = beta-D-glucose [RHEA:10264]
